Pathway: Glycine, serine and threonine metabolism - Sanguibacter biliveldensis
KEGG pathway sbil00260
Organism: Sanguibacter biliveldensis (Prokaryotes > Bacteria > Actinomycetota > Sanguibacter)
The steps and any description are KEGG's general ones. This genome's genes are matched to them by orthology.
Only part of this genome's gene assignments is listed here.
Class: Metabolism > Amino acid metabolism

Serine is derived from 3-phospho-D-glycerate, an intermediate of glycolysis, and glycine is derived from serine. Threonine is an essential amino acid, which animals cannot synthesize. In bacteria and plants, threonine is derived from aspartate.

Threonine biosynthesis, aspartate => homoserine => threonine (module M00018, complete in this genome):
Step 1: L-Aspartate => 4-Phospho-L-aspartate. ATP + L-Aspartate <=> ADP + 4-Phospho-L-aspartate (R00480, EC 2.7.2.4). Catalysed by aspartate kinase: SANBI_000450.
Step 2: 4-Phospho-L-aspartate => L-Aspartate 4-semialdehyde. L-Aspartate 4-semialdehyde + Orthophosphate + NADP+ <=> 4-Phospho-L-aspartate + NADPH + H+ (R02291, EC 1.2.1.11). Catalysed by aspartate-semialdehyde dehydrogenase: SANBI_000451.
Step 3: L-Aspartate 4-semialdehyde <=> L-Homoserine. L-Homoserine + NAD+ <=> L-Aspartate 4-semialdehyde + NADH + H+ (R01773, EC 1.1.1.3). Catalysed by homoserine dehydrogenase: SANBI_000973. Alternatively: L-Homoserine + NADP+ <=> L-Aspartate 4-semialdehyde + NADPH + H+ (R01775, EC 1.1.1.3). Catalysed by homoserine dehydrogenase: SANBI_000973.
Step 4: L-Homoserine => O-Phospho-L-homoserine. ATP + L-Homoserine <=> ADP + O-Phospho-L-homoserine (R01771, EC 2.7.1.39). Catalysed by homoserine kinase: thrB (SANBI_000975).
Step 5: O-Phospho-L-homoserine => L-Threonine. O-Phospho-L-homoserine + H2O <=> L-Threonine + Orthophosphate (R01466, EC 4.2.3.1). Catalysed by threonine synthase: thrC (SANBI_000974).

Serine biosynthesis, glycerate-3P => serine (module M00020, complete in this genome):
Step 1: 3-Phospho-D-glycerate <=> 3-Phosphonooxypyruvate. 3-Phospho-D-glycerate + NAD+ <=> 3-Phosphonooxypyruvate + NADH + H+ (R01513, EC 1.1.1.95). Catalysed by D-3-phosphoglycerate dehydrogenase / 2-oxoglutarate reductase: serA (SANBI_002254).
Step 2: 3-Phosphonooxypyruvate <=> O-Phospho-L-serine. O-Phospho-L-serine + 2-Oxoglutarate <=> 3-Phosphonooxypyruvate + L-Glutamate (R04173, EC 2.6.1.52). Catalysed by phosphoserine aminotransferase: serC (SANBI_003014).
Step 3: O-Phospho-L-serine => L-Serine. O-Phospho-L-serine + H2O <=> L-Serine + Orthophosphate (R00582, EC 3.1.3.3). Catalysed by phosphoserine phosphatase: serB (SANBI_002136).

Glycine cleavage system (module M00621, complete in this genome):
Step 1: Glycine + Lipoylprotein <=> [Protein]-S8-aminomethyldihydrolipoyllysine + CO2 (R03425, EC 1.4.4.2). Catalysed by glycine cleavage system P protein (glycine dehydrogenase): gcvP (SANBI_000043).
Step 2: [Protein]-S8-aminomethyldihydrolipoyllysine + Tetrahydrofolate <=> Dihydrolipoylprotein + 5,10-Methylenetetrahydrofolate + Ammonia (R04125, EC 2.1.2.10). Catalysed by glycine cleavage system T protein (aminomethyltransferase): gcvT (SANBI_000044).
Step 3: Dihydrolipoylprotein => Lipoylprotein. Dihydrolipoylprotein + NAD+ <=> Lipoylprotein + NADH + H+ (R03815, EC 1.8.1.4). Catalysed by dihydrolipoyl dehydrogenase: lpdA (SANBI_001473).
Step 4: From the substrate of step 2: Glycine + Tetrahydrofolate => Ammonia + 5,10-Methylenetetrahydrofolate. Glycine + Tetrahydrofolate + NAD+ <=> 5,10-Methylenetetrahydrofolate + Ammonia + CO2 + NADH + H+ (R01221, EC 1.4.1.27). Catalysed by glycine cleavage system P protein (glycine dehydrogenase): gcvP; dihydrolipoyl dehydrogenase: lpdA; glycine cleavage system T protein (aminomethyltransferase): gcvT; glycine cleavage system H protein: gcvH (SANBI_000045).

Betaine degradation, bacteria, betaine => pyruvate (module M00975, partly present):
Step 1: Betaine => N,N-Dimethylglycine. Reaction R13016.
Step 2: N,N-Dimethylglycine => Sarcosine. Reaction R01564 or R01565 or R13028.
Step 3: Sarcosine => Glycine. Sarcosine + H2O + Oxygen <=> Glycine + Formaldehyde + Hydrogen peroxide (R00610, EC 1.5.3.1). Catalysed by sarcosine oxidase: SANBI_003369.
Step 4: Glycine <=> L-Serine. 5,10-Methylenetetrahydrofolate + Glycine + H2O <=> Tetrahydrofolate + L-Serine (R00945, EC 2.1.2.1). Catalysed by glycine hydroxymethyltransferase: SANBI_002767.
Step 5: L-Serine => Pyruvate. L-Serine <=> Pyruvate + Ammonia (R00220, EC 4.3.1.17, 4.3.1.19). Catalysed by L-serine dehydratase: SANBI_003253; threonine dehydratase: ilvA (SANBI_000805).

Further reactions:
L-Threonine <=> Glycine. L-Threonine <=> Glycine + Acetaldehyde (R00751, EC 4.1.2.48). Catalysed by threonine aldolase: SANBI_002930.
Glycine <=> L-Allothreonine. L-Allothreonine <=> Glycine + Acetaldehyde (R06171, EC 4.1.2.48). Catalysed by threonine aldolase: SANBI_002930.
L-Threonine => 2-Oxobutanoate. L-Threonine <=> 2-Oxobutanoate + Ammonia (R00996, EC 4.3.1.19). Catalysed by threonine dehydratase: ilvA.
L-Serine => L-Tryptophan. L-Serine + Indoleglycerol phosphate <=> L-Tryptophan + D-Glyceraldehyde 3-phosphate + H2O (R02722, EC 4.2.1.20). Catalysed by tryptophan synthase alpha chain: trpA (SANBI_002029); tryptophan synthase beta chain: trpB (SANBI_002030).
D-Glycerate => 2-Phospho-D-glycerate. D-Glycerate + ATP <=> 2-Phospho-D-glycerate + ADP (R08572, EC 2.7.1.165). Catalysed by glycerate 2-kinase: SANBI_001486.
2-Phospho-D-glycerate <=> 3-Phospho-D-glycerate (R01518, EC 5.4.2.11). Catalysed by 2,3-bisphosphoglycerate-dependent phosphoglycerate mutase: SANBI_003135.

Modules complete in this genome:
Serine biosynthesis, glycerate-3P => serine (M00020)
Threonine biosynthesis, aspartate => homoserine => threonine (M00018)
Glycine cleavage system (M00621)
